AMP biosynthesis via salvage pathway in Mycoplasma nasistruthionis

Class: Purine metabolism. Proteins placed by automatic annotation (unreviewed entries).

Sub-pathway: AMP from ADP
Step 1 of 1: adenylate kinase (EC 2.7.4.3). Genes: adk (FIV53_02390, A0A4Y6I679)
  AMP + ATP = 2 ADP [RHEA:12973]

Sub-pathway: AMP from adenine
Step 1 of 1: adenine phosphoribosyltransferase (EC 2.4.2.7). Genes: apt (FIV53_00160, A0A4Y6I5X4)
  AMP + diphosphate = 5-phospho-alpha-D-ribose 1-diphosphate + adenine [RHEA:16609]
